Hydrolases: acting on ester bonds (EC 3.1) in the metabolic network bigg_iJN678 of Synechocystis sp. (strain ATCC 27184 / PCC 6803 / Kazusa)

- Histidinol-phosphatase (HISTP): L-histidinol phosphate + H2O => L-histidinol + phosphate [cytoplasm]. EC 3.1.3.15
- Nucleoside triphosphate tripolyhydrolase (NTPTP1): dGTP + H2O => H(+) + triphosphate + 2'-deoxyguanosine [cytoplasm]. Genes: sll0398. EC 3.1.5.1
- Phosphatidate phosphatase (n-C16:0) (PAPA160): 1,2-dihexadecanoyl-sn-glycero-3-phosphate + H2O => 1,2-dihexadecanoyl-sn-glycerol + phosphate [cytoplasm]. EC 3.1.3.4
- Phosphatidate phosphatase (n-C16:1) (PAPA161): 1,2-dihexadec-9-enoyl-sn-glycerol 3-phosphate + H2O => H(+) + 1,2-Diacyl-sn-glycerol (dihexadec-9-enoyl, n-C16:1) + phosphate [cytoplasm]. EC 3.1.3.4
- Phosphatidate phosphatase (n-C18:1) (PAPA181): 1,2-dioctadec-11-enoyl-sn-glycerol 3-phosphate + H2O => H(+) + 1,2-Diacyl-sn-glycerol (dioctadec-11-enoyl, n-C18:1) + phosphate [cytoplasm]. EC 3.1.3.4
- Phosphoglycolate phosphatase (PGLYCP): 2-phosphoglycolate + H2O => glycolate + phosphate [cytoplasm]. Genes: cbbZp or slr0458. EC 3.1.3.18
- Phosphatidylglycerol phosphate phosphatase (n-C18:1) (PGPP181): Phosphatidylglycerophosphate (dioctadec-11-enoyl, n-C18:1) + H2O => H(+) + Phosphatidylglycerol (dioctadec-11-enoyl, n-C18:1) + phosphate [cytoplasm]. EC 3.1.3.27
- Phosphatidylglycerol phosphate phosphatase (n-C16:0) (PGPP160): Phosphatidylglycerophosphate (dihexadecanoyl, n-C16:0) + H(+) + H2O => dipalmitoyl phosphatidylglycerol + phosphate [cytoplasm]. EC 3.1.3.27
- Phosphatidylglycerol phosphate phosphatase (n-C16:1) (PGPP161): Phosphatidylglycerophosphate (dihexadec-9-enoyl, n-C16:1) + H2O => H(+) + Phosphatidylglycerol (dihexadec-9-enoyl, n-C16:1) + phosphate [cytoplasm]. EC 3.1.3.27
- Phosphatidylglycerol phosphate phosphatase (n-C18:0) (PGPP180): Phosphatidylglycerophosphate (dioctadecanoyl, n-C18:0) + H(+) + H2O => distearoyl phosphatidylglycerol + phosphate [cytoplasm]. EC 3.1.3.27
- Sedoheptulose-bisphosphatase (SBP): D-sedoheptulose 1,7-bisphosphate + H2O => D-sedoheptulose 7-phosphate + phosphate [cytoplasm]. Genes: slr2094 or fbp. EC 3.1.3.37, 3.1.3.11
- 5'-nucleotidase (AMP) (NTD7): AMP + H2O => adenosine + phosphate [cytoplasm]. Genes: sll1108 or sll1459. EC 3.1.3.5
- 6-phosphogluconolactonase (PGL): 6-phospho-D-glucono-1,5-lactone + H2O => 6-phospho-D-gluconate + H(+) [cytoplasm]. Genes: devB. EC 3.1.1.31
- 3',5'-bisphosphate nucleotidase (BPNT): adenosine 3',5'-bisphosphate + H2O => AMP + phosphate [cytoplasm]. Genes: cysQ. EC 3.1.3.7
- Glucosylglycerol 3-phosphatase (GGPP): 2-O-(beta-D-glucosyl)-sn-glycerol 3-phosphate + H2O => 2-O-(beta-D-glucosyl)-sn-glycerol + phosphate [cytoplasm]. Genes: slr0746. EC 3.1.3.69
- Hydroxyacylglutathione hydrolase (GLYOX): (R)-S-lactoylglutathione + H2O => (R)-lactate + H(+) + glutathione [cytoplasm]. Genes: gloB or slr1259. EC 3.1.2.6
- Sucrose-phosphate phosphatase (SPP): sucrose 6(F)-phosphate + H2O => sucrose + phosphate [cytoplasm]. Genes: slr0953. EC 3.1.3.24
- Myo-inositol 1-phosphatase (MI1PP): 1D-myo-inositol 1-phosphate + H2O => myo-inositol + phosphate [cytoplasm]. Genes: suhB. EC 3.1.3.25
- Fructose-bisphosphatase (FBP): beta-D-fructose 1,6-bisphosphate + H2O => beta-D-fructose 6-phosphate + phosphate [cytoplasm]. Genes: slr2094 or fbp. EC 3.1.3.11
- 5'-nucleotidase (CMP) (NTD4): CMP + H2O => cytidine + phosphate [cytoplasm]. Genes: sll1108 or sll1459. EC 3.1.3.5
- Acid phosphatase (FMN) (ACP1_FMN): FMN + H2O => 3 H(+) + riboflavin + phosphate [cytoplasm]. Genes: sll1108. EC 3.1.3.2
- Pyrimidine phosphatase (PMDPHT): 5-amino-6-(5-phospho-D-ribitylamino)uracil + H2O => 5-amino-6-(D-ribitylamino)uracil + phosphate [cytoplasm]. EC 3.1.3.104
